Fc epsilon receptor (FCERI) signaling

Organism: Plasmodium falciparum
Source: Reactome R-PFA-2454202; GO: Fc-epsilon receptor signaling pathway (GO:0038095)

Inferred computationally, by protein orthology, from the curated human pathway; names of forms and residue numbers follow that pathway's proteins.

Part of: Innate Immune System
Child pathways:
- Role of LAT2/NTAL/LAB on calcium mobilization

References, PMID: 11449275, 21799019, 22112783, 14630197, 9354811, 15099567

Genes (sub-pathways included) (1): PF3D7_1121900